A KEGG organism pathway
Organism: Onthophagus taurus (bull-headed dung beetle) (Eukaryotes > Animals > Insects > Coleoptera)
Projected from a reference pathway through KEGG orthologs, so not all of it need apply to this organism.

Reaction sequence 1
1. beta-D-Glucose 6-phosphate => D-Glucono-1,5-lactone 6-phosphate. beta-D-Glucose 6-phosphate + NADP+ <=> D-Glucono-1,5-lactone 6-phosphate + NADPH + H+ (R02736, EC 1.1.1.363, 1.1.1.49). Catalysed by glucose-6-phosphate 1-dehydrogenase: Zw (111425161). Alternatively: beta-D-Glucose 6-phosphate + NAD+ <=> D-Glucono-1,5-lactone 6-phosphate + NADH + H+ (R10907, EC 1.1.1.363). Catalysed by glucose-6-phosphate 1-dehydrogenase: Zw.
2. D-Glucono-1,5-lactone 6-phosphate => 6-Phospho-D-gluconate. D-Glucono-1,5-lactone 6-phosphate + H2O <=> 6-Phospho-D-gluconate (R02035, EC 3.1.1.31). Catalysed by 6-phosphogluconolactonase: Pgls (111417761).
3. 6-Phospho-D-gluconate => D-Ribulose 5-phosphate. 6-Phospho-D-gluconate + NADP+ <=> D-Ribulose 5-phosphate + CO2 + NADPH + H+ (R01528, EC 1.1.1.44). Catalysed by 6-phosphogluconate dehydrogenase: Pgd (111428041). Alternatively: 6-Phospho-D-gluconate + NAD+ <=> D-Ribulose 5-phosphate + CO2 + NADH + H+ (R10221, EC 1.1.1.343). Catalysed by 6-phosphogluconate dehydrogenase: Pgd.
4. D-Ribulose 5-phosphate <=> D-Xylulose 5-phosphate (R01529, EC 5.1.3.1). Catalysed by ribulose-phosphate 3-epimerase: Rpe (111428385).
5. From the product of step 3: D-Ribulose 5-phosphate <=> D-Ribose 5-phosphate. D-Ribose 5-phosphate <=> D-Ribulose 5-phosphate (R01056, EC 5.3.1.6). Catalysed by ribose 5-phosphate isomerase A: Rpi (111418094).
6. D-Ribose 5-phosphate + D-Xylulose 5-phosphate <=> Sedoheptulose 7-phosphate + D-Glyceraldehyde 3-phosphate. Sedoheptulose 7-phosphate + D-Glyceraldehyde 3-phosphate <=> D-Ribose 5-phosphate + D-Xylulose 5-phosphate (R01641, EC 2.2.1.1). Catalysed by transketolase: 111425485, 111425847, 111427772.
7. Sedoheptulose 7-phosphate + D-Glyceraldehyde 3-phosphate <=> D-Erythrose 4-phosphate + D-Fructose 6-phosphate (R08575, EC 2.2.1.2). Catalysed by transaldolase: Taldo (111424011).
8. D-Erythrose 4-phosphate + D-Xylulose 5-phosphate <=> D-Fructose 6-phosphate + D-Glyceraldehyde 3-phosphate. D-Fructose 6-phosphate + D-Glyceraldehyde 3-phosphate <=> D-Erythrose 4-phosphate + D-Xylulose 5-phosphate (R01067, EC 2.2.1.1). Catalysed by transketolase: 111425485, 111425847, 111427772.
9. D-Fructose 6-phosphate <=> alpha-D-Glucose 6-phosphate. alpha-D-Glucose 6-phosphate <=> D-Fructose 6-phosphate (R13199, EC 5.3.1.9). Catalysed by glucose-6-phosphate isomerase: Pgi (111423781).
10. alpha-D-Glucose 6-phosphate <=> beta-D-Glucose 6-phosphate (R02739, EC 5.3.1.9). Catalysed by glucose-6-phosphate isomerase: Pgi.

Further reactions
* D-Fructose 6-phosphate => D-Fructose 1,6-bisphosphate. ATP + D-Fructose 6-phosphate <=> ADP + D-Fructose 1,6-bisphosphate (R00756, EC 2.7.1.11). Catalysed by 6-phosphofructokinase 1: Pfk (111416377).
* D-Fructose 1,6-bisphosphate <=> D-Glyceraldehyde 3-phosphate. D-Fructose 1,6-bisphosphate <=> Glycerone phosphate + D-Glyceraldehyde 3-phosphate (R01068, EC 4.1.2.13). Catalysed by fructose-bisphosphate aldolase, class I: 111413911, Ald1 (111419934).
* D-Ribose 5-phosphate <=> 5-Phospho-alpha-D-ribose 1-diphosphate. ATP + D-Ribose 5-phosphate <=> AMP + 5-Phospho-alpha-D-ribose 1-diphosphate (R01049, EC 2.7.6.1). Catalysed by ribose-phosphate pyrophosphokinase: Prps (111428301).
* D-Fructose 1,6-bisphosphate => D-Fructose 6-phosphate. D-Fructose 1,6-bisphosphate + H2O <=> D-Fructose 6-phosphate + Orthophosphate (R00762, EC 3.1.3.11). Catalysed by fructose-1,6-bisphosphatase I: fbp (111421506), 111421508.
* alpha-D-Glucose 6-phosphate <=> beta-D-Fructose 6-phosphate (R02740, EC 5.3.1.9). Catalysed by glucose-6-phosphate isomerase: Pgi.
* D-Glycerate => 2-Phospho-D-glycerate. D-Glycerate + ATP <=> 2-Phospho-D-glycerate + ADP (R08572, EC 2.7.1.165). Catalysed by glycerate 2-kinase: 111424257.
* D-Glucose => D-Glucono-1,5-lactone. D-Glucose + Quinone <=> D-Glucono-1,5-lactone + Hydroquinone (R00305, EC 1.1.5.9). Catalysed by glucose 1-dehydrogenase (FAD, quinone): Gld (111415468), 111417569.
* D-Ribose <=> D-Ribose 5-phosphate. ATP + D-Ribose <=> ADP + D-Ribose 5-phosphate (R01051, EC 2.7.1.15). Catalysed by ribokinase: 111426391.
* alpha-D-Ribose 1-phosphate <=> D-Ribose 5-phosphate (R01057, EC 5.4.2.2, 5.4.2.7). Catalysed by phosphoglucomutase: 111425825, 111425826, 111425904, Pgm2a (111427045); phosphoglucomutase / phosphopentomutase: 111427582.
* Sedoheptulose => Sedoheptulose 7-phosphate. ATP + Sedoheptulose <=> ADP + Sedoheptulose 7-phosphate (R01844, EC 2.7.1.14). Catalysed by sedoheptulokinase: 111427260.
* 2-Deoxy-D-ribose 1-phosphate <=> 2-Deoxy-D-ribose 5-phosphate (R02749, EC 5.4.2.7). Catalysed by phosphoglucomutase / phosphopentomutase: 111427582.
* 2-Deoxy-D-ribose 5-phosphate <=> D-Glyceraldehyde 3-phosphate. 2-Deoxy-D-ribose 5-phosphate <=> D-Glyceraldehyde 3-phosphate + Acetaldehyde (R01066, EC 4.1.2.4). Catalysed by deoxyribose-phosphate aldolase: Dera (111424818).
* Deoxyribose <=> 2-Deoxy-D-ribose 5-phosphate. 2-Deoxy-D-ribose 5-phosphate + ADP <=> Deoxyribose + ATP (R02750, EC 2.7.1.15). Catalysed by ribokinase: 111426391.

The pathway described above: Pentose phosphate pathway - Onthophagus taurus (bull-headed dung beetle)
KEGG pathway otu00030
Class: Metabolism > Carbohydrate metabolism

The pentose phosphate pathway is a process of glucose turnover that produces NADPH as reducing equivalents and pentoses as essential parts of nucleotides. There are two different phases in the pathway. One is irreversible oxidative phase in which glucose-6P is converted to ribulose-5P by oxidative decarboxylation, and NADPH is generated. The other is reversible non-oxidative phase in which phosphorylated sugars are interconverted to generate xylulose-5P, ribulose-5P, and ribose-5P. Phosphoribosyl pyrophosphate (PRPP) formed from ribose-5P is an activated compound used in the biosynthesis of histidine and purine/pyrimidine nucleotides. This pathway map also shows the Entner-Doudoroff pathway where 6-P-gluconate is dehydrated and then cleaved into pyruvate and glyceraldehyde-3P.

Modules complete in this genome
* Pentose phosphate pathway (Pentose phosphate cycle) (M00004)
* PRPP biosynthesis, ribose-5P => PRPP (M00005)
* Pentose phosphate pathway, oxidative phase, glucose-6P => ribulose-5P (M00006)
* Pentose phosphate pathway, non-oxidative phase, fructose-6P => ribose-5P (M00007)
